# Cell cycle organisation > organelle division > plastid division > peptidoglycan system > UDP-N-acetylmuramic acid formation > enzyme MurB

Organism: Elaeis guineensis
Source: MapMan bin assignment (PLAZA 5.0)

Genes assigned to this bin (1):
- p5.00_sc00001_p0760

Identifier: 13.6.1.8.1.2
Parent bin: Cell cycle organisation > organelle division > plastid division > peptidoglycan system > UDP-N-acetylmuramic acid formation
